Homologous recombination - Serratia inhibens
KEGG pathway sply03440
Organism: Serratia inhibens (Prokaryotes > Bacteria > Enterobacteria > Serratia)
Projected from a reference pathway through KEGG orthologs, so not all of it need apply to this organism.
Class: Genetic Information Processing > Replication and repair

Genes
  pnp (Q5A_002030): polyribonucleotide nucleotidyltransferase [K00962; EC 2.7.7.8]
  ruvC (Q5A_014520): crossover junction endodeoxyribonuclease RuvC [K01159; EC 3.1.21.10]
  dnaB (Q5A_023215): replicative DNA helicase [K02314; EC 5.6.2.3]
  dnaG (Q5A_022410): DNA primase [K02316; EC 2.7.7.101]
  polA (Q5A_025320): DNA polymerase I [K02335; EC 2.7.7.7]
  dnaE (Q5A_019925): DNA polymerase III subunit alpha [K02337; EC 2.7.7.7]
  dnaN (Q5A_000010): DNA polymerase III subunit beta [K02338; EC 2.7.7.7]
  holC (Q5A_002355): DNA polymerase III subunit chi [K02339; EC 2.7.7.7]
  holA (Q5A_006015): DNA polymerase III subunit delta [K02340; EC 2.7.7.7]
  holB (Q5A_009480): DNA polymerase III subunit delta' [K02341; EC 2.7.7.7]
  dnaQ (Q5A_004090): DNA polymerase III subunit epsilon [K02342; EC 2.7.7.7]
  dnaX (Q5A_005275): DNA polymerase III subunit gamma/tau [K02343; EC 2.7.7.7]
  holD (Q5A_002755): DNA polymerase III subunit psi [K02344; EC 2.7.7.7]
  holE_1 (Q5A_009745): DNA polymerase III subunit theta [K02345; EC 2.7.7.7]
  holE_2 (Q5A_016980): DNA polymerase III subunit theta [K02345; EC 2.7.7.7]
  ssb (Q5A_023155): single-strand DNA-binding protein [K03111]
  topB (Q5A_014185): DNA topoisomerase III [K03169; EC 5.6.2.1]
  sbcC (Q5A_004740): DNA repair protein SbcC/Rad50 [K03546]
  sbcD (Q5A_004745): DNA repair protein SbcD/Mre11 [K03547]
  ruvA (Q5A_014515): holliday junction DNA helicase RuvA [K03550]
  ruvB (Q5A_014510): holliday junction DNA helicase RuvB [K03551; EC 5.6.2.4]
  recA (Q5A_003690): recombination protein RecA [K03553]
  recX (Q5A_003695): regulatory protein [K03565]
  recD (Q5A_020130): exodeoxyribonuclease V alpha subunit [K03581; EC 3.1.11.5]
  recB (Q5A_020135): exodeoxyribonuclease V beta subunit [K03582; EC 3.1.11.5]
  recC (Q5A_020145): exodeoxyribonuclease V gamma subunit [K03583; EC 3.1.11.5]
  recO (Q5A_019345): DNA repair protein RecO (recombination protein O) [K03584]
  recF_1 (Q5A_000015): DNA replication and repair protein RecF [K03629]
  recN (Q5A_019440): DNA repair protein RecN (Recombination protein N) [K03631]
  recQ (Q5A_000855): ATP-dependent DNA helicase RecQ [K03654; EC 5.6.2.4]
  recG (Q5A_025245): ATP-dependent DNA helicase RecG [K03655; EC 5.6.2.4]
  uvrD (Q5A_000820): ATP-dependent DNA helicase UvrD/PcrA/SRS2 [K03657; EC 5.6.2.4]
  priA (Q5A_024875): primosomal protein N' (replication factor Y) (superfamily II helicase) [K04066; EC 5.6.2.4]
  priC (Q5A_005260): primosomal replication protein N'' [K04067]
  recR (Q5A_005285): recombination protein RecR [K06187]
  recJ (Q5A_020645): single-stranded-DNA-specific exonuclease [K07462; EC 3.1.-.-]
